A KEGG organism pathway
Organism: Saccharothrix camelliae (Prokaryotes > Bacteria > Actinomycetota > Saccharothrix)
Projected from a reference pathway through KEGG orthologs, so not all of it need apply to this organism.
Only part of this genome's gene assignments is listed here.

Reactions:
  (R)-2-Methylmalate <=> 2-Methylmaleate. (R)-2-Methylmalate <=> 2-Methylmaleate + H2O (R03896, EC 4.2.1.35). Catalysed by 3-isopropylmalate/(R)-2-methylmalate dehydratase large subunit: leuC (AB0F89_14060); 3-isopropylmalate/(R)-2-methylmalate dehydratase small subunit: leuD (AB0F89_14065).
  2-Methylmaleate <=> D-erythro-3-Methylmalate. 2-Methylmaleate + H2O <=> D-erythro-3-Methylmalate (R03898, EC 4.2.1.35). Catalysed by 3-isopropylmalate/(R)-2-methylmalate dehydratase large subunit: leuC; 3-isopropylmalate/(R)-2-methylmalate dehydratase small subunit: leuD.
  Pyruvate => (S)-2-Acetolactate. (S)-2-Acetolactate + CO2 <=> 2 Pyruvate (R00226, EC 2.2.1.6). Catalysed by acetolactate synthase I/III small subunit: ilvN (AB0F89_13970).
  Itaconate <=> Itaconyl-CoA. ATP + Itaconate + CoA <=> ADP + Orthophosphate + Itaconyl-CoA (R02404, EC 6.2.1.5). Catalysed by succinyl-CoA synthetase alpha subunit: sucD (AB0F89_10645); succinyl-CoA synthetase beta subunit: sucC (AB0F89_10640).

The pathway described above: C5-Branched dibasic acid metabolism - Saccharothrix camelliae
KEGG pathway scah00660
Class: Metabolism > Carbohydrate metabolism
